Hopanoid biosynthesis in Streptomyces agglomeratus

Class: Secondary metabolite biosynthesis. Proteins placed by automatic annotation (unreviewed entries).

Other members. Genes: AS594_01265 (A0A1E5P1U4), AS594_05790 (A0A1E5P3C5), AS594_34265 (A0A1E5PK74)
